CDP-diacylglycerol biosynthesis in Streptosporangium roseum DSM 43021

Class: Phospholipid metabolism. Proteins placed by automatic annotation (unreviewed entries).

Sub-pathway: CDP-diacylglycerol from sn-glycerol 3-phosphate
Step 3 of 3: phosphatidate cytidylyltransferase (EC 2.7.7.41). Genes: Sros_1867 (D2AUJ3)
  a 1,2-diacyl-sn-glycero-3-phosphate + CTP + H(+) = a CDP-1,2-diacyl-sn-glycerol + diphosphate [RHEA:16229]
